Pathway: beta-Alanine metabolism - Planococcus maritimus
KEGG pathway pmat00410
Organism: Planococcus maritimus (Prokaryotes > Bacteria > Bacilli > Planococcus)
Derived from the reference map by orthology, which does not show that the pathway is active here.
Only part of this genome's gene assignments is listed here.
Class: Metabolism > Metabolism of other amino acids

Reactions
- Propanoyl-CoA <=> Propenoyl-CoA. Electron-transferring flavoprotein + Propanoyl-CoA <=> Reduced electron-transferring flavoprotein + Propenoyl-CoA (R04432, EC 1.3.8.1). Catalysed by butyryl-CoA dehydrogenase: BBI11_13945.
- beta-Alanine <=> 3-Oxopropanoate. beta-Alanine + 2-Oxoglutarate <=> 3-Oxopropanoate + L-Glutamate (R00908, EC 2.6.1.19). Catalysed by 4-aminobutyrate aminotransferase: BBI11_12420.
- beta-Alanine => Pantothenate. ATP + (R)-Pantoate + beta-Alanine <=> AMP + Diphosphate + Pantothenate (R02473, EC 6.3.2.1). Catalysed by pantoate--beta-alanine ligase: BBI11_10065.
- L-Aspartate => beta-Alanine. L-Aspartate <=> beta-Alanine + CO2 (R00489, EC 4.1.1.11). Catalysed by aspartate 1-decarboxylase: BBI11_10060.
- 3-Aminopropanal => beta-Alanine. 3-Aminopropanal + NAD+ + H2O <=> beta-Alanine + NADH + H+ (R00904, EC 1.2.1.3). Catalysed by aldehyde dehydrogenase (NAD+): BBI11_11535.
- 4-Aminobutyraldehyde => 4-Aminobutanoate. 4-Aminobutyraldehyde + NAD+ + H2O <=> 4-Aminobutanoate + NADH + H+ (R02549, EC 1.2.1.3). Catalysed by aldehyde dehydrogenase (NAD+): BBI11_11535.
